One subsystem of AGORA2 Clostridium sporogenes PA 3679, a genome-scale metabolic model of Clostridium sporogenes PA 3679, version 2.01: 10 reactions and 19 genes.

1. 2-Hydroxybutyrate:NAD+ Oxidoreductase, EC 1.1.1.27
   2-Hydroxybutyrate + NAD+ <-> 2-Oxobutanoate + H+ + NADH  (cytosol)
   Genes: IYC_RS14725 or CLSPO_RS07790
   Rhea 36374; KEGG R01000; MetaNetX MNXR94796

2. 2-Oxobutanoate formate lyase, EC 2.3.1.54
   2-Oxobutanoate + CoA -> Formate + Propanoyl-CoA  (cytosol)
   Genes: IYC_RS18325 or IYC_RS07100 or IYC_RS16435
   MetaNetX MNXR3938

3. Propanoyl-CoA:acetyl-CoA C-acyltransferase
   choloyl-CoA(4-) + Propanoyl-CoA <-> 3alpha,7alpha,12alpha-trihydroxy-24-oxo-5beta-cholestan-26-oyl-CoA(4-) + CoA  (cytosol)
   Genes: IYC_RS07495 or CLSPO_RS11060

4. Phosphate acetyltransferase, EC 2.3.1.8
   phosphate + Propanoyl-CoA -> CoA + Propanoyl phosphate  (cytosol)
   Genes: pta or IYC_RS14145
   MetaNetX MNXR4501

5. Propionate kinase, EC 2.7.2.1
   ADP + Propanoyl phosphate <-> ATP + Propionate  (cytosol)
   Genes: IYC_RS14140 or WP_003491290.1
   MetaNetX MNXR4375

6. S 2 Methyl 3 oxopropanoyl CoA pyruvate carboxyltransferase
   (S)-methylmalonyl-CoA(5-) + Pyruvate <-> Oxaloacetate + Propanoyl-CoA  (cytosol)
   Genes: pyrB or IYC_RS16560
   MetaNetX MNXR84576

7. Malonyl CoA pyruvate carboxytransferase
   Malonyl-CoA + Pyruvate <-> Acetyl-CoA + Oxaloacetate  (cytosol)
   Genes: pyrB or IYC_RS16560
   MetaNetX MNXR14578

8. Acetoacetyl Coenzyme A:Acetate Coa-Transferase, EC 6.2.1.16
   Acetoacetate + ATP + CoA -> Acetoacetyl-CoA + AMP + Diphosphate  (cytosol)
   Genes: unknown gene and IYC_RS11155
   Rhea 16120; KEGG R01357; MetaNetX MNXR95136

9. ATP:branched-chain-fatty-acid 1-phosphotransferase
   ATP + H+ + Isobutyrate, 2-Methylpropanoate <-> 2-Methylpropanoyl phosphate + ADP  (cytosol)
   Genes: WP_003491417.1 or CLSPO_RS17330 or dapG

10. 3-Oxopropanoate:NADP+ oxidoreductase (decarboxylating, CoA-acetylating)
   CoA + 3-oxopropanoate + NADP+ <-> H+ + Malonyl-CoA + NADPH  (cytosol)
   Genes: IYC_RS03430 or CLSPO_RS16295
   MetaNetX MNXR8994

Subsystem: Propanoate metabolism